Lysine biosynthesis - Indolivaga capnocytophagoides SMU001
KEGG pathway icn00300
Organism: Indolivaga capnocytophagoides SMU001
Genes are placed on KEGG's reference pathway by orthology. The organism may not use every step.
Only part of this genome's gene assignments is listed here.
Class: Metabolism > Amino acid metabolism

Reactions
- L-Aspartate => 4-Phospho-L-aspartate. ATP + L-Aspartate <=> ADP + 4-Phospho-L-aspartate (R00480, EC 2.7.2.4). Catalysed by bifunctional aspartokinase / homoserine dehydrogenase 1: thrA (DCPSUM001_30530).
- (2S,4S)-4-Hydroxy-2,3,4,5-tetrahydrodipicolinate => 2,3,4,5-Tetrahydrodipicolinate. 2,3,4,5-Tetrahydrodipicolinate + NAD+ + H2O <=> (2S,4S)-4-Hydroxy-2,3,4,5-tetrahydrodipicolinate + NADH + H+ (R04198, EC 1.17.1.8). Catalysed by 4-hydroxy-tetrahydrodipicolinate reductase: dapB (DCPSUM001_26860).
- (2S,4S)-4-Hydroxy-2,3,4,5-tetrahydrodipicolinate => 2,3,4,5-Tetrahydrodipicolinate. 2,3,4,5-Tetrahydrodipicolinate + NADP+ + H2O <=> (2S,4S)-4-Hydroxy-2,3,4,5-tetrahydrodipicolinate + NADPH + H+ (R04199, EC 1.17.1.8). Catalysed by 4-hydroxy-tetrahydrodipicolinate reductase: dapB.
- L-Homoserine <=> L-Aspartate 4-semialdehyde. L-Homoserine + NAD+ <=> L-Aspartate 4-semialdehyde + NADH + H+ (R01773, EC 1.1.1.3). Catalysed by bifunctional aspartokinase / homoserine dehydrogenase 1: thrA.
- L-Homoserine <=> L-Aspartate 4-semialdehyde. L-Homoserine + NADP+ <=> L-Aspartate 4-semialdehyde + NADPH + H+ (R01775, EC 1.1.1.3). Catalysed by bifunctional aspartokinase / homoserine dehydrogenase 1: thrA.
